Pyridoxal 5'-phosphate biosynthesis in Corynebacterium vitaeruminis DSM 20294

Class: Cofactor biosynthesis. Proteins placed by automatic annotation (unreviewed entries).

Member: pyridoxal 5'-phosphate synthase (glutamine hydrolyzing) (EC 4.3.3.6). Genes: pdxS (B843_11475, W5YAV8)
  aldehydo-D-ribose 5-phosphate + D-glyceraldehyde 3-phosphate + L-glutamine = pyridoxal 5'-phosphate + L-glutamate + phosphate + 3 H2O + H(+) [RHEA:31507]
Member: pyridoxal 5'-phosphate synthase (glutamine hydrolyzing) (EC 4.3.3.6); glutaminase (EC 3.5.1.2). Genes: pdxT (B843_11470, W5Y360)
  aldehydo-D-ribose 5-phosphate + D-glyceraldehyde 3-phosphate + L-glutamine = pyridoxal 5'-phosphate + L-glutamate + phosphate + 3 H2O + H(+) [RHEA:31507]
  L-glutamine + H2O = L-glutamate + NH4(+) [RHEA:15889]
